Organism: Ancylostoma ceylanicum. Proteins placed by automatic annotation (unreviewed entries).

Other members. Genes: Acey_s0032.g2575 (Y032_0032g2575, A0A016UNG3), Acey_s0032.g2574 (Y032_0032g2574, A0A016UR09), Acey_s0032.g2578 (Y032_0032g2578, A0A016UR15), Acey_s0600.g491 (Y032_0600g491, A0A016WM98), ANCCEY_12674 (A0A0D6L961), ANCCEY_11720 (A0A0D6LAU6), ANCCEY_11719 (A0A0D6LBC2), ANCCEY_15056 (A0A0D6LDY0), ANCCEY_15014 (A0A0D6LE21), ANCCEY_11721 (A0A0D6LGX4)

Pathway: L-cysteine biosynthesis (amino-acid biosynthesis) in Ancylostoma ceylanicum.
